Organism: Gossypium hirsutum
Source: MapMan bin assignment (PLAZA 5.0)

Genes assigned to this bin (4):
Gohir.A07G045200, Gohir.A13G061700, Gohir.D07G049600, Gohir.D13G060300

MapMan bin: Redox homeostasis > enzymatic reactive oxygen scavenging > superoxide dismutase activities > iron superoxide dismutase (FSD)
Identifier: 10.2.1.1
Parent bin: Redox homeostasis > enzymatic reactive oxygen scavenging > superoxide dismutase activities
